XMP biosynthesis via salvage pathway in Ureibacillus endophyticus

Class: Purine metabolism. Proteins placed by automatic annotation (unreviewed entries).

Sub-pathway: XMP from xanthine
Step 1 of 1: xanthine phosphoribosyltransferase (EC 2.4.2.22). Genes: xpt (D8M03_04870, A0A494Z8J7)
  XMP + diphosphate = xanthine + 5-phospho-alpha-D-ribose 1-diphosphate [RHEA:10800]
